One subsystem of Haecon_GEMv0.2 (haecon-GEM), a genome-scale metabolic model of Haemonchus contortus: 76 reactions and 8 genes.

reaction | equation | compartment | EC | gene rule | PMID
MAR07373 | H2O + keratan sulfate I → 6-deoxy-L-galactose + keratan sulfate I, degradation product 1 | extracellular | 3.2.1.51 | V3C99_017557 | -
MAR07375 | H2O + keratan sulfate I → 6-deoxy-L-galactose + keratan sulfate I, degradation product 1 | lysosome | 3.2.1.51 | V3C99_017557 | -
MAR07376 | H2O + keratan sulfate I, degradation product 1 → [protein]-L-asparagine + keratan sulfate I, degradation product 2 | lysosome | 3.5.1.26 | V3C99_005617 | -
MAR07377 | H2O + keratan sulfate I, degradation product 2 → keratan sulfate I, degradation product 3 + N-acetylglucosamine | lysosome | 3.2.1.96 | V3C99_002729 | -
MAR07378 | H2O + keratan sulfate I, degradation product 3 → keratan sulfate I, degradation product 4 + N-acetylneuraminate | lysosome | 3.1.6.4, 3.2.1.18, 3.2.1.23, 3.4.16.5 | V3C99_008085 | -
MAR07379 | H2O + keratan sulfate I, degradation product 4 → H+ + keratan sulfate I, degradation product 5 + sulfate | lysosome | 3.1.6.4, 3.2.1.18, 3.2.1.23, 3.4.16.5 | V3C99_008085 | -
MAR07380 | 2 H2O + keratan sulfate I, degradation product 5 → 2 galactose + keratan sulfate I, degradation product 6 | lysosome | 3.1.6.4, 3.2.1.18, 3.2.1.23, 3.4.16.5 | V3C99_008085 | -
MAR07381 | H2O + keratan sulfate I, degradation product 6 → H+ + keratan sulfate I, degradation product 7 + sulfate | lysosome | 3.1.6.14 | V3C99_006464 | -
MAR07383 | 2 H2O + keratan sulfate I, degradation product 7 → keratan sulfate I, degradation product 8 + 2 N-acetylglucosamine | lysosome | 3.2.1.52 | V3C99_005822 or V3C99_014237 | -
MAR07384 | H2O + keratan sulfate I, degradation product 8 → galactose + keratan sulfate I, degradation product 9 | lysosome | 3.1.6.4, 3.2.1.18, 3.2.1.23, 3.4.16.5 | V3C99_008085 | -
MAR07385 | H2O + keratan sulfate I, degradation product 9 → H+ + keratan sulfate I, degradation product 10 + sulfate | lysosome | 3.1.6.14 | V3C99_006464 | -
MAR07386 | H2O + keratan sulfate I, degradation product 10 → keratan sulfate I, degradation product 11 + N-acetylglucosamine | lysosome | 3.2.1.52 | V3C99_005822 or V3C99_014237 | -
MAR07388 | H2O + keratan sulfate I, degradation product 11 → galactose + keratan sulfate I, degradation product 12 | lysosome | 3.1.6.4, 3.2.1.18, 3.2.1.23, 3.4.16.5 | V3C99_008085 | -
MAR07389 | H2O + keratan sulfate I, degradation product 12 → H+ + keratan sulfate I, degradation product 13 + sulfate | lysosome | 3.1.6.14 | V3C99_006464 | -
MAR07390 | H2O + keratan sulfate I, degradation product 13 → keratan sulfate I, degradation product 14 + N-acetylglucosamine | lysosome | 3.2.1.52 | V3C99_005822 or V3C99_014237 | -
MAR07392 | H2O + keratan sulfate I, degradation product 14 → galactose + keratan sulfate I, degradation product 15 | lysosome | 3.1.6.4, 3.2.1.18, 3.2.1.23, 3.4.16.5 | V3C99_008085 | -
MAR07393 | H2O + keratan sulfate I, degradation product 15 → H+ + keratan sulfate I, degradation product 16 + sulfate | lysosome | 3.1.6.14 | V3C99_006464 | -
MAR07394 | H2O + keratan sulfate I, degradation product 16 → keratan sulfate I, degradation product 17 + N-acetylglucosamine | lysosome | 3.2.1.52 | V3C99_005822 or V3C99_014237 | -
MAR07396 | H2O + keratan sulfate I, degradation product 17 → galactose + keratan sulfate I, degradation product 18 | lysosome | 3.1.6.4, 3.2.1.18, 3.2.1.23, 3.4.16.5 | V3C99_008085 | -
MAR07397 | H2O + keratan sulfate I, degradation product 18 → H+ + keratan sulfate I, degradation product 19 + sulfate | lysosome | 3.1.6.14 | V3C99_006464 | -
MAR07399 | H2O + keratan sulfate I, degradation product 19 → keratan sulfate I, degradation product 20 + N-acetylglucosamine | lysosome | 3.2.1.52 | V3C99_005822 or V3C99_014237 | -
MAR07400 | H2O + keratan sulfate I, degradation product 20 → galactose + keratan sulfate I, degradation product 21 | lysosome | 3.1.6.4, 3.2.1.18, 3.2.1.23, 3.4.16.5 | V3C99_008085 | -
MAR07401 | H2O + keratan sulfate I, degradation product 21 → H+ + keratan sulfate I, degradation product 22 + sulfate | lysosome | 3.1.6.14 | V3C99_006464 | -
MAR07402 | H2O + keratan sulfate I, degradation product 22 → keratan sulfate I, degradation product 23 + N-acetylglucosamine | lysosome | 3.2.1.52 | V3C99_005822 or V3C99_014237 | -
MAR07404 | H2O + keratan sulfate I, degradation product 23 → galactose + keratan sulfate I, degradation product 24 | lysosome | 3.1.6.4, 3.2.1.18, 3.2.1.23, 3.4.16.5 | V3C99_008085 | -
MAR07405 | H2O + keratan sulfate I, degradation product 24 → H+ + keratan sulfate I, degradation product 25 + sulfate | lysosome | 3.1.6.14 | V3C99_006464 | -
MAR07406 | H2O + keratan sulfate I, degradation product 25 → keratan sulfate I, degradation product 26 + N-acetylglucosamine | lysosome | 3.2.1.52 | V3C99_005822 or V3C99_014237 | -
MAR07408 | H2O + keratan sulfate I, degradation product 26 → galactose + keratan sulfate I, degradation product 27 | lysosome | 3.1.6.4, 3.2.1.18, 3.2.1.23, 3.4.16.5 | V3C99_008085 | -
MAR07409 | H2O + keratan sulfate I, degradation product 27 → H+ + keratan sulfate I, degradation product 28 + sulfate | lysosome | 3.1.6.14 | V3C99_006464 | -
MAR07410 | H2O + keratan sulfate I, degradation product 28 → keratan sulfate I, degradation product 29 + N-acetylglucosamine | lysosome | 3.2.1.52 | V3C99_005822 or V3C99_014237 | -
MAR07412 | H2O + keratan sulfate I, degradation product 29 → galactose + keratan sulfate I, degradation product 30 | lysosome | 3.1.6.4, 3.2.1.18, 3.2.1.23, 3.4.16.5 | V3C99_008085 | -
MAR07413 | H2O + keratan sulfate I, degradation product 30 → H+ + keratan sulfate I, degradation product 31 + sulfate | lysosome | 3.1.6.14 | V3C99_006464 | -
MAR07414 | H2O + keratan sulfate I, degradation product 31 → keratan sulfate I, degradation product 32 + N-acetylglucosamine | lysosome | 3.2.1.52 | V3C99_005822 or V3C99_014237 | -
MAR07416 | H2O + keratan sulfate I, degradation product 32 → galactose + keratan sulfate I, degradation product 33 | lysosome | 3.1.6.4, 3.2.1.18, 3.2.1.23, 3.4.16.5 | V3C99_008085 | -
MAR07417 | H2O + keratan sulfate I, degradation product 33 → H+ + keratan sulfate I, degradation product 34 + sulfate | lysosome | 3.1.6.14 | V3C99_006464 | -
MAR07419 | H2O + keratan sulfate I, degradation product 34 → keratan sulfate I, degradation product 35 + N-acetylglucosamine | lysosome | 3.2.1.52 | V3C99_005822 or V3C99_014237 | -
MAR07420 | H2O + keratan sulfate I, degradation product 35 → galactose + keratan sulfate I, degradation product 36 | lysosome | 3.1.6.4, 3.2.1.18, 3.2.1.23, 3.4.16.5 | V3C99_008085 | -
MAR07421 | H2O + keratan sulfate I, degradation product 36 → H+ + keratan sulfate I, degradation product 37 + sulfate | lysosome | 3.1.6.14 | V3C99_006464 | -
MAR07422 | H2O + keratan sulfate I, degradation product 37 → keratan sulfate I, degradation product 38 + N-acetylglucosamine | lysosome | 3.2.1.52 | V3C99_005822 or V3C99_014237 | -
MAR07424 | H2O + keratan sulfate I, degradation product 38 → galactose + keratan sulfate I, degradation product 39 | lysosome | 3.1.6.4, 3.2.1.18, 3.2.1.23, 3.4.16.5 | V3C99_008085 | -
MAR07425 | H2O + keratan sulfate I, degradation product 39 → keratan sulfate I, degradation product 40 + N-acetylglucosamine | lysosome | 3.2.1.52 | V3C99_005822 or V3C99_014237 | -
MAR07426 | H2O + keratan sulfate I, degradation product 40 → galactose + keratan sulfate I, degradation product 41 | lysosome | 3.1.6.4, 3.2.1.18, 3.2.1.23, 3.4.16.5 | V3C99_008085 | -
MAR07427 | H2O + keratan sulfate I, degradation product 41 → (alpha-D-mannosyl)2-beta-D-mannosyl-N-acetylglucosamine + N-acetylglucosamine | lysosome | 3.2.1.52 | V3C99_005822 or V3C99_014237 | -
MAR07423 | 2 H2O + keratan sulfate I, degradation product 36 → H+ + keratan sulfate I, degradation product 38 + N-acetylglucosamine + sulfate | lysosome | 3.2.1.52 | V3C99_005822 or V3C99_014237 | -
MAR07418 | 2 H2O + keratan sulfate I, degradation product 33 → H+ + keratan sulfate I, degradation product 35 + N-acetylglucosamine + sulfate | lysosome | 3.2.1.52 | V3C99_005822 or V3C99_014237 | -
MAR07415 | 2 H2O + keratan sulfate I, degradation product 30 → H+ + keratan sulfate I, degradation product 32 + N-acetylglucosamine + sulfate | lysosome | 3.2.1.52 | V3C99_005822 or V3C99_014237 | -
MAR07411 | 2 H2O + keratan sulfate I, degradation product 27 → H+ + keratan sulfate I, degradation product 29 + N-acetylglucosamine + sulfate | lysosome | 3.2.1.52 | V3C99_005822 or V3C99_014237 | -
MAR07407 | 2 H2O + keratan sulfate I, degradation product 24 → H+ + keratan sulfate I, degradation product 26 + N-acetylglucosamine + sulfate | lysosome | 3.2.1.52 | V3C99_005822 or V3C99_014237 | -
MAR07403 | 2 H2O + keratan sulfate I, degradation product 21 → H+ + keratan sulfate I, degradation product 23 + N-acetylglucosamine + sulfate | lysosome | 3.2.1.52 | V3C99_005822 or V3C99_014237 | -
MAR07398 | 2 H2O + keratan sulfate I, degradation product 18 → H+ + keratan sulfate I, degradation product 20 + N-acetylglucosamine + sulfate | lysosome | 3.2.1.52 | V3C99_005822 or V3C99_014237 | -
MAR07395 | 2 H2O + keratan sulfate I, degradation product 15 → H+ + keratan sulfate I, degradation product 17 + N-acetylglucosamine + sulfate | lysosome | 3.2.1.52 | V3C99_005822 or V3C99_014237 | -
MAR07391 | 2 H2O + keratan sulfate I, degradation product 12 → H+ + keratan sulfate I, degradation product 14 + N-acetylglucosamine + sulfate | lysosome | 3.2.1.52 | V3C99_005822 or V3C99_014237 | -
MAR07387 | 2 H2O + keratan sulfate I, degradation product 9 → H+ + keratan sulfate I, degradation product 11 + N-acetylglucosamine + sulfate | lysosome | 3.2.1.52 | V3C99_005822 or V3C99_014237 | -
MAR07382 | 3 H2O + keratan sulfate I, degradation product 6 → H+ + keratan sulfate I, degradation product 8 + 2 N-acetylglucosamine + sulfate | lysosome | 3.2.1.52 | V3C99_005822 or V3C99_014237 | -
MAR07455 | H2O + keratan sulfate II (core 2-linked) → keratan sulfate II (core 2-linked), degradation product 1 + N-acetylneuraminate | lysosome | 3.1.6.4, 3.2.1.18, 3.2.1.23, 3.4.16.5 | V3C99_008085 | -
MAR07456 | H2O + keratan sulfate II (core 2-linked), degradation product 1 → H+ + keratan sulfate II (core 2-linked), degradation product 2 + sulfate | lysosome | 3.1.6.4, 3.2.1.18, 3.2.1.23, 3.4.16.5 | V3C99_008085 | -
MAR07457 | 2 H2O + keratan sulfate II (core 2-linked), degradation product 2 → 2 galactose + keratan sulfate II (core 2-linked), degradation product 3 | lysosome | 3.1.6.4, 3.2.1.18, 3.2.1.23, 3.4.16.5 | V3C99_008085 | -
MAR07458 | H2O + keratan sulfate II (core 2-linked), degradation product 3 → H+ + keratan sulfate II (core 2-linked), degradation product 4 + sulfate | lysosome | 3.1.6.14 | V3C99_006464 | -
MAR07460 | H2O + keratan sulfate II (core 2-linked), degradation product 4 → keratan sulfate II (core 2-linked), degradation product 5 + N-acetylglucosamine | lysosome | 3.2.1.52 | V3C99_005822 or V3C99_014237 | -
MAR07461 | H2O + keratan sulfate II (core 2-linked), degradation product 5 → galactose + keratan sulfate II (core 2-linked), degradation product 6 | lysosome | 3.1.6.4, 3.2.1.18, 3.2.1.23, 3.4.16.5 | V3C99_008085 | -
MAR07462 | 2 H2O + keratan sulfate II (core 2-linked), degradation product 6 → H+ + keratan sulfate II (core 2-linked), degradation product 8 + N-acetylglucosamine + sulfate | lysosome | 3.2.1.52 | V3C99_005822 or V3C99_014237 | -
MAR07465 | H2O + keratan sulfate II (core 2-linked), degradation product 8 → galactose + keratan sulfate II (core 2-linked), degradation product 9 | lysosome | 3.1.6.4, 3.2.1.18, 3.2.1.23, 3.4.16.5 | V3C99_008085 | -
MAR07466 | H2O + keratan sulfate II (core 2-linked), degradation product 9 → F1alpha + N-acetylglucosamine | lysosome | 3.2.1.52 | V3C99_005822 or V3C99_014237 | -
MAR07467 | F1alpha + H2O → core 6 + galactose | lysosome | 3.1.6.4, 3.2.1.18, 3.2.1.23, 3.4.16.5 | V3C99_008085 | -
MAR07468 | core 6 + H2O → N-acetylglucosamine + Tn-antigen | lysosome | - | - | -
MAR07469 | H+ + Tn-antigen + UDP → [protein]-L-serine + UDP-N-acetyl-D-galactosamine | lysosome | 3.2.1.49 | V3C99_015999 | -
N-Acetylgalactosaminidase, Alpha- | H+ + Tn-antigen + UDP → UDP-N-acetyl-D-galactosamine + Protein-Linked Serine Or Threonine Residue (O-Glycosylation Site) | lysosome | 3.2.1.49 | V3C99_015999 | 2174888, 2551294
MAR07463 | H2O + keratan sulfate II (core 2-linked), degradation product 6 → H+ + keratan sulfate II (core 2-linked), degradation product 7 + sulfate | lysosome | 3.1.6.14 | V3C99_006464 | -
MAR07464 | H2O + keratan sulfate II (core 2-linked), degradation product 7 → keratan sulfate II (core 2-linked), degradation product 8 + N-acetylglucosamine | lysosome | 3.2.1.52 | V3C99_005822 or V3C99_014237 | -
MAR07459 | 2 H2O + keratan sulfate II (core 2-linked), degradation product 3 → H+ + keratan sulfate II (core 2-linked), degradation product 5 + N-acetylglucosamine + sulfate | lysosome | 3.2.1.52 | V3C99_005822 or V3C99_014237 | -
MAR07484 | H2O + keratan sulfate II (core 4-linked) → keratan sulfate II (core 4-linked), degradation product 1 + N-acetylneuraminate | lysosome | 3.1.6.4, 3.2.1.18, 3.2.1.23, 3.4.16.5 | V3C99_008085 | -
MAR07485 | H2O + keratan sulfate II (core 4-linked), degradation product 1 → H+ + keratan sulfate II (core 4-linked), degradation product 2 + sulfate | lysosome | 3.1.6.4, 3.2.1.18, 3.2.1.23, 3.4.16.5 | V3C99_008085 | -
MAR07486 | 2 H2O + keratan sulfate II (core 4-linked), degradation product 2 → 2 galactose + keratan sulfate II (core 4-linked), degradation product 3 | lysosome | 3.1.6.4, 3.2.1.18, 3.2.1.23, 3.4.16.5 | V3C99_008085 | -
MAR07487 | H2O + keratan sulfate II (core 4-linked), degradation product 3 → H+ + keratan sulfate II (core 4-linked), degradation product 4 + sulfate | lysosome | 3.1.6.14 | V3C99_006464 | -
MAR07489 | 2 H2O + keratan sulfate II (core 4-linked), degradation product 4 → keratan sulfate II (core 2-linked), degradation product 5 + 2 N-acetylglucosamine | lysosome | 3.2.1.52 | V3C99_005822 or V3C99_014237 | -
MAR07488 | 3 H2O + keratan sulfate II (core 4-linked), degradation product 3 → H+ + keratan sulfate II (core 2-linked), degradation product 5 + 2 N-acetylglucosamine + sulfate | lysosome | 3.2.1.52 | V3C99_005822 or V3C99_014237 | -

Subsystem: Keratan sulfate degradation